Pentose phosphate pathway in Halopseudomonas pachastrellae

Class: Carbohydrate degradation. Proteins placed by automatic annotation (unreviewed entries).

Sub-pathway: D-ribose 5-phosphate from D-ribulose 5-phosphate (non-oxidative stage)
Step 1 of 1: ribose-5-phosphate isomerase (EC 5.3.1.6). Genes: rpiA (BXT89_14565, A0A1S8DF82)
  aldehydo-D-ribose 5-phosphate = D-ribulose 5-phosphate [RHEA:14657]

Sub-pathway: D-glyceraldehyde 3-phosphate and beta-D-fructose 6-phosphate from D-ribose 5-phosphate and D-xylulose 5-phosphate (non-oxidative stage)
Step 2 of 3: transaldolase (EC 2.2.1.2). Genes: tal (BXT89_01885, A0A1S8DJ83)
  D-sedoheptulose 7-phosphate + D-glyceraldehyde 3-phosphate = D-erythrose 4-phosphate + beta-D-fructose 6-phosphate [RHEA:17053]

Sub-pathway: D-ribulose 5-phosphate from D-glucose 6-phosphate (oxidative stage)
Step 1 of 3: glucose-6-phosphate dehydrogenase (NADP(+)) (EC 1.1.1.49); glucose-6-phosphate dehydrogenase [NAD(P)(+)] (EC 1.1.1.363). Genes: zwf (BXT89_01120, A0A1S8DLP4)
  D-glucose 6-phosphate + NADP(+) = 6-phospho-D-glucono-1,5-lactone + NADPH + H(+) [RHEA:15841]
Step 2 of 3: 6-phosphogluconolactonase (EC 3.1.1.31). Genes: pgl (BXT89_09145, A0A1S8DGH2)
  6-phospho-D-glucono-1,5-lactone + H2O = 6-phospho-D-gluconate + H(+) [RHEA:12556]
